# Cell cycle organisation > mitosis and meiosis > meiotic recombination > DNA strand exchange > RAD51c-XRCC3 accessory DSB repair heterodimer

Organism: Chenopodium quinoa
Source: MapMan bin assignment (PLAZA 5.0)

Cell cycle organisation > mitosis and meiosis > meiotic recombination > DNA strand exchange > RAD51c-XRCC3 accessory DSB repair heterodimer > component RAD51C (2):
LOC110714481 AUR62013651

Cell cycle organisation > mitosis and meiosis > meiotic recombination > DNA strand exchange > RAD51c-XRCC3 accessory DSB repair heterodimer > component XRCC3 (2):
AUR62029374, AUR62034263

Identifier: 13.3.5.4.3
Parent bin: Cell cycle organisation > mitosis and meiosis > meiotic recombination > DNA strand exchange
Child terms with annotated genes: Cell cycle organisation > mitosis and meiosis > meiotic recombination > DNA strand exchange > RAD51c-XRCC3 accessory DSB repair heterodimer > component RAD51C (2); Cell cycle organisation > mitosis and meiosis > meiotic recombination > DNA strand exchange > RAD51c-XRCC3 accessory DSB repair heterodimer > component XRCC3 (2)
